EMBL GEMs Actinoplanes awajinensis subsp mycoplanecinus NRRL B 16712: Transport, extracellular
Organism: Actinoplanes awajinensis subsp mycoplanecinus NRRL B 16712
31 reactions and 25 genes.
The model file names no subsystems; reactions are grouped by the subsystem or pathway that their identifiers have in BiGG, VMH, KEGG or MetaCyc, so a group may be only a fragment of its pathway.

reaction | equation | compartment | EC | gene rule | PMID
4 aminobutyrate reversible transport in via proton symport | 4-Aminobutanoate [extracellular space] + H+ [extracellular space] <=> 4-Aminobutanoate [cytosol] + H+ [cytosol] | several | - | WP_067692274.1 | -
Acetaldehyde reversible transport | Acetaldehyde [extracellular space] <=> Acetaldehyde [cytosol] | several | - | none (spontaneous) | -
L arganine reversible transport via proton symport | L-Arginine [extracellular space] + H+ [extracellular space] => L-Arginine [cytosol] + H+ [cytosol] | several | - | WP_067698339.1 or WP_067700576.1 | -
ARGtiDF | L-Arginine [extracellular space] <=> L-Arginine [cytosol] | several | - | WP_067700576.1 | -
Benzoate transport (diffusion) | Benzoate [extracellular space] <=> Benzoate [cytosol] | several | - | none (spontaneous) | -
CO2 transporter via diffusion | CO2 [extracellular space] <=> CO2 [cytosol] | several | - | none (spontaneous) | -
Deoxyribose transport via ABC system | ATP [cytosol] + H2O [cytosol] + Deoxyribose [extracellular space] => ADP [cytosol] + H+ [cytosol] + Phosphate [cytosol] + Deoxyribose [cytosol] | several | - | - | -
Ethanolamine transport via diffusion  extracellular | Ethanolamine [extracellular space] <=> Ethanolamine [cytosol] | several | - | - | -
L-fucose transport via proton symport | L-Fucose [extracellular space] + H+ [extracellular space] <=> L-Fucose [cytosol] + H+ [cytosol] | several | - | WP_067699565.1 | -
D-glucose transport in via proton symport | D-Glucose [extracellular space] + H+ [extracellular space] => D-Glucose [cytosol] + H+ [cytosol] | several | - | WP_067688814.1 | -
Glyceraldehyde facilitated diffusion | D-Glyceraldehyde [extracellular space] <=> D-Glyceraldehyde [cytosol] | several | - | WP_067690120.1 | -
Glycerol transport via channel | Glycerol [cytosol] <=> Glycerol [extracellular space] | several | - | WP_067690120.1 | -
Guanine reversible transport via proton symport | Guanine [extracellular space] + H+ [extracellular space] => Guanine [cytosol] + H+ [cytosol] | several | - | WP_067693203.1 | -
H2O transport via diffusion | H2O [extracellular space] <=> H2O [cytosol] | several | - | WP_083970789.1 (can also be spontaneous) | -
H2St | Hydrogen sulfide [extracellular space] <=> Hydrogen sulfide [cytosol] | several | - | none (spontaneous) | -
Hypoxanthine reversible transport via proton symport | H+ [extracellular space] + Hypoxanthine [extracellular space] => H+ [cytosol] + Hypoxanthine [cytosol] | several | - | WP_067693203.1 | -
Potassium reversible transport  via proton symport | H+ [extracellular space] + Potassium [extracellular space] => H+ [cytosol] + Potassium [cytosol] | several | - | WP_067700275.1 or WP_067705538.1 or WP_067707534.1 or (WP_067707534.1 and WP_067707535.1) | -
LYStiDF | L-Lysine [extracellular space] <=> L-Lysine [cytosol] | several | - | WP_067700576.1 | -
Melibiose transport in via symport | H+ [extracellular space] + Melibiose [extracellular space] => H+ [cytosol] + Melibiose [cytosol] | several | - | WP_083971706.1 | -
Sodium proton antiporter  HNA is 11 | Sodium [cytosol] + H+ [extracellular space] => H+ [cytosol] + Sodium [extracellular space] | several | - | WP_067684825.1 or WP_067692972.1 or WP_067706188.1 or WP_067706940.1 | -
Ammonia reversible transport | Ammonium [extracellular space] <=> Ammonium [cytosol] | several | - | WP_067698728.1 (can also be spontaneous) | -
NMN permease | NMN [extracellular space] => NMN [cytosol] | several | - | WP_067693274.1 | -
O2 transport  diffusion | O2 [extracellular space] <=> O2 [cytosol] | several | - | none (spontaneous) | -
Pantothenate reversible transport via proton symport | H+ [extracellular space] + (R)-Pantothenate [extracellular space] <=> H+ [cytosol] + (R)-Pantothenate [cytosol] | several | - | WP_067690390.1 | -
L proline reversible transport via proton symport | H+ [extracellular space] + L-Proline [extracellular space] <=> H+ [cytosol] + L-Proline [cytosol] | several | - | WP_067683641.1 or WP_067692925.1 | -
Putrescine transport in via proton symport, reversible | H+ [extracellular space] + Putrescine [extracellular space] => H+ [cytosol] + Putrescine [cytosol] | several | - | WP_067688371.1 | -
Putrescine/ornithine antiporter | Ornithine [cytosol] + Putrescine [extracellular space] <=> Putrescine [cytosol] + Ornithine [extracellular space] | several | - | WP_067688371.1 | -
Ornithine transport via diffusion | Ornithine [extracellular space] <=> Ornithine [cytosol] | several | - | WP_067700576.1 | -
Spermidine transport out via proton antiport | Spermidine [cytosol] + H+ [extracellular space] => H+ [cytosol] + Spermidine [extracellular space] | several | - | WP_067698563.1 | -
Succinate transport via proton symport | H+ [extracellular space] + Succinate [extracellular space] <=> H+ [cytosol] + Succinate [cytosol] | several | - | WP_067689506.1 | -
Urea transport via facilitate diffusion | Urea [extracellular space] <=> Urea [cytosol] | several | - | WP_067690120.1 | -

Genes: WP_067692274.1, WP_067698339.1, WP_067700576.1, WP_067699565.1, WP_067688814.1, WP_067690120.1, WP_067693203.1, WP_083970789.1, WP_067700275.1, WP_067705538.1, WP_067707534.1, WP_067707535.1, WP_083971706.1, WP_067684825.1, WP_067692972.1, WP_067706188.1, WP_067706940.1, WP_067698728.1, WP_067693274.1, WP_067690390.1, WP_067683641.1, WP_067692925.1, WP_067688371.1, WP_067698563.1, WP_067689506.1